CTP biosynthesis via salvage pathway in Trichogramma brassicae

Class: Pyrimidine metabolism. Proteins placed by automatic annotation (unreviewed entries).

Sub-pathway: CTP from cytidine
Step 1 of 3: uridine/cytidine kinase (EC 2.7.1.48). Genes: TBRA_LOCUS4601 (A0A6H5I416)
  uridine + ATP = UMP + ADP + H(+) [RHEA:16825]
  cytidine + ATP = CMP + ADP + H(+) [RHEA:24674]
Step 1 of 3: uridine/cytidine kinase (EC 2.7.1.48). Genes: TBRA_LOCUS6778 (A0A6H5IHN5)
  cytidine + ATP = CMP + ADP + H(+) [RHEA:24674]
  uridine + ATP = UMP + ADP + H(+) [RHEA:16825]
